One subsystem of Minicystis-rosea (paromita98/RECONSTRUCTION-OF-GENOME-SCALE-METABOLIC-MODEL), a genome-scale metabolic model of Minicystis rosea: 22 reactions and 3 genes.

- 2-Oxoglutarate + L-Tryptophan <-> L-Glutamate + Indolepyruvate in the cytosol. L-Tryptophan:2-oxoglutarate aminotransferase (EC 2.6.1.1, 2.6.1.57, 2.6.1.27), encoded by NZ_CP016211_1_1309306_1310451.
- 2-Oxoglutarate + L-Phenylalanine <-> L-Glutamate + Phenylpyruvate in the cytosol. L-Phenylalanine:2-oxoglutarate aminotransferase (EC 2.6.1.1, 2.6.1.57, 2.6.1.27), encoded by NZ_CP016211_1_1309306_1310451.
- 2-Oxoglutarate + 5-Hydroxy-L-tryptophan <-> L-Glutamate + 5-Hydroxyindolepyruvate in the cytosol. 5-Hydroxy-L-tryptophan:2-oxoglutarate aminotransferase (EC 2.6.1.1, 2.6.1.57, 2.6.1.27), encoded by NZ_CP016211_1_1309306_1310451.
- Pyruvate + L-Phenylalanine <-> L-Alanine + Phenylpyruvate in the cytosol. L-phenylalanine:pyruvate aminotransferase (EC 2.6.1.58), no gene assigned.
- Pyruvate + L-Tyrosine <-> L-Alanine + p-hydroxyphenylpyruvate in the cytosol. L-tyrosine:pyruvate aminotransferase (EC 2.6.1.58), no gene assigned.
- NAD + Ethanol <-> H+ + NADH + Acetaldehyde in the cytosol. Ethanol:NAD+ oxidoreductase (EC 1.1.1.1), encoded by NZ_CP016211_1_3667514_3666414.
- NAD + Glycerol <-> H+ + NADH + D-Glyceraldehyde in the cytosol. Glycerol:NAD+ oxidoreductase (EC 1.1.1.21, 1.1.1.139), encoded by NZ_CP016211_1_14617709_14618524 or NZ_CP016211_1_3667514_3666414.
- NAD + Retinol <-> H+ + NADH + Retinal in the cytosol. Retinol:NAD+ oxidoreductase (EC 1.1.1.1), encoded by NZ_CP016211_1_3667514_3666414.
- H+ + NADH + Propanal <-> NAD + Optal in the cytosol. Propane-1,3-diol:NAD+ 1-oxidoreductase (EC 1.1.1.1), encoded by NZ_CP016211_1_3667514_3666414.
- NAD + 2-phenylethanol <-> H+ + NADH + alpha-Tolualdehyde in the cytosol. Phenylethylalcohol:NAD+ oxidoreductase (EC 1.1.1.90), encoded by NZ_CP016211_1_3667514_3666414.
- NAD + Tyrosol <-> H+ + NADH + 4-Hydroxyphenylacetaldehyde in the cytosol. 4-Hydroxyphenylethanol:NAD+ oxidoreductase (EC 1.1.1.90), encoded by NZ_CP016211_1_3667514_3666414.
- NAD + 5beta-Cholestane-3alpha,7alpha,26-triol <-> H+ + NADH + 3alpha,7alpha-Dihydroxy-5beta-cholestan-26-al in the cytosol. rxn03282 (EC 1.1.1.1), encoded by NZ_CP016211_1_3667514_3666414.
- NAD + 3,4-Dihydroxyphenylethyleneglycol <-> H+ + NADH + 3,4-Dihydroxymandelaldehyde in the cytosol. 3,4-Dihydroxyphenylethyleneglycol:NAD+ oxidoreductase (EC 1.1.1.1), encoded by NZ_CP016211_1_3667514_3666414.
- NAD + Isoamyl alcohol <-> H+ + NADH + 3-Methylbutanal in the cytosol. 3-Methylbutanol:NAD(P) oxidoreductase (EC 1.1.1.1), encoded by NZ_CP016211_1_3667514_3666414.
- NAD + 1-Naphthalenemethanol <-> H+ + NADH + 1-Naphthaldehyde in the cytosol. 1-hydroxymethylnaphthalene:NAD+ oxidoreductase (EC 1.1.1.1), encoded by NZ_CP016211_1_3667514_3666414.
- NAD + (2-Naphthyl)methanol <-> H+ + NADH + 2-Naphthaldehyde in the cytosol. (2-naphthyl)methanol:NAD+ oxidoreductase (EC 1.1.1.1), encoded by NZ_CP016211_1_3667514_3666414.
- H+ + NADH + Chloral hydrate -> H2O + NAD + Trichloroethanol in the cytosol. Trichloroethanol:NAD+ oxidoreductase (EC 1.1.1.1), encoded by NZ_CP016211_1_3667514_3666414.
- H+ + NADH + Aldophosphamide <-> NAD + Alcophosphamide in the cytosol. alcophosphamide:NAD+ oxidoreductase (EC 1.1.1.1), encoded by NZ_CP016211_1_3667514_3666414.
- NAD + 2-Phenyl-1,3-propanediol monocarbamate <-> H+ + NADH + 3-Carbamoyl-2-phenylpropionaldehyde in the cytosol. 2-phenyl-1,3-propanediol monocarbamate:NAD+ oxidoreductase (EC 1.1.1.1), encoded by NZ_CP016211_1_3667514_3666414.
- NAD + 4-Hydroxy-5-phenyltetrahydro-1,3-oxazin-2-one <-> H+ + NADH + 5-Phenyl-1,3-oxazinane-2,4-dione in the cytosol. 4-hydroxy-5-phenyltetrahydro-1,3-oxazin-2-one:NAD+ oxidoreductase (EC 1.1.1.1), encoded by NZ_CP016211_1_3667514_3666414.
- NAD + trans-3-Chloro-2-propene-1-ol <-> H+ + NADH + 3-Chloroallyl aldehyde in the cytosol. trans-3-Chloro-2-propene-1-ol:NAD+ oxidoreductase (EC 1.1.1.1), encoded by NZ_CP016211_1_3667514_3666414.
- NAD + cis-3-Chloro-2-propene-1-ol <-> H+ + NADH + cis-3-Chloroallyl aldehyde in the cytosol. cis-3-Chloro-2-propene-1-ol:NAD+ oxidoreductase (EC 1.1.1.1), encoded by NZ_CP016211_1_3667514_3666414.

Subsystem: L-tyrosine degradation III